One subsystem of EMBL GEMs Roseateles depolymerans KCTC 42856, a genome-scale metabolic model of Roseateles depolymerans KCTC 42856: 6 reactions and 4 genes.
The model file names no subsystems; reactions are grouped by the subsystem or pathway that their identifiers have in BiGG, VMH, KEGG or MetaCyc, so a group may be only a fragment of its pathway.

1. Acyl Carrier Protein Synthase, EC 3.6.1.-
   CoA + H2O => 2 H+ + Pantetheine 4'-phosphate + Adenosine 3',5'-bisphosphate  (cytosol)
   Genes: WP_058936093.1

2. Hydroxymethylpyrimidine kinase (CTP)
   4-Amino-5-hydroxymethyl-2-methylpyrimidine + CTP => 4-Amino-2-methyl-5-phosphomethylpyrimidine + CDP + H+  (cytosol)
   Genes: WP_083525891.1

3. Hydroxymethylpyrimidine kinase (UTP)
   4-Amino-5-hydroxymethyl-2-methylpyrimidine + UTP => 4-Amino-2-methyl-5-phosphomethylpyrimidine + H+ + UDP  (cytosol)
   Genes: WP_083525891.1

4. Hydroxymethylpyrimidine kinase (GTP)
   4-Amino-5-hydroxymethyl-2-methylpyrimidine + GTP => 4-Amino-2-methyl-5-phosphomethylpyrimidine + GDP + H+  (cytosol)
   Genes: WP_083525891.1

5. 2C-methyl-D-erythritol 2,4 cyclodiphosphate dehydratase
   2-C-methyl-D-erythritol 2,4-cyclodiphosphate + H+ + Ferredoxin (reduced form 4:2) => 1-hydroxy-2-methyl-2-(E)-butenyl 4-diphosphate + H2O + Ferredoxin (oxidized form 4:2)  (cytosol)
   Genes: WP_083525426.1

6. Phosphopantothenate-cysteine ligase, EC 6.3.2.5
   D-4'-Phosphopantothenate + CTP + L-Cysteine => N-((R)-4-Phosphopantothenoyl)-L-cysteine + CDP + H+ + Phosphate  (cytosol)
   Genes: WP_058934675.1

Genes: WP_058936093.1, WP_083525891.1, WP_083525426.1, WP_058934675.1

Subsystem: Vitamins and Cofactor Biosynthesis